One subsystem of EMBL GEMs Legionella fallonii LLAP 10, a genome-scale metabolic model of Legionella fallonii LLAP 10: 21 reactions and 35 genes.
The model file names no subsystems; reactions are grouped by the subsystem or pathway that their identifiers have in BiGG, VMH, KEGG or MetaCyc, so a group may be only a fragment of its pathway.

- ADP [cytosol] + Phosphate [cytosol] + 4 H+ [periplasm] -> ATP [cytosol] + 3 H+ [cytosol] + H2O [cytosol]. ATP synthase (four protons for one ATP) (periplasm) (EC 3.6.3.14), encoded by WP_045097277.1 and WP_045097278.1 and WP_045097279.1 and WP_045097280.1 and WP_045097281.1 and WP_045097282.1 and WP_045097736.1 and WP_084602223.1.
- 2 H+ [cytosol] + 0.5 O2 [cytosol] + Ubiquinol-8 [cytosol] -> H2O [cytosol] + Ubiquinone-8 [cytosol] + 2 H+ [extracellular space]. Cytochrome oxidase bd (ubiquinol-8: 2 protons), encoded by WP_045095228.1 and WP_045095229.1.
- 2 H+ [cytosol] + 0.5 O2 [cytosol] + Ubiquinol-8 [cytosol] -> H2O [cytosol] + Ubiquinone-8 [cytosol] + 2 H+ [periplasm]. Cytochrome oxidase bd (ubiquinol-8: 2 protons) (periplasm), encoded by (WP_045095228.1 and WP_045095229.1) or (WP_045096822.1 and WP_045096823.1).
- Glycerol 3-phosphate + Ubiquinone-8 -> Dihydroxyacetone phosphate + Ubiquinol-8 in the cytosol. Glycerol-3-phosphate dehydrogenase (ubiquinone-8), encoded by WP_045095394.1.
- D-Lactate + Ubiquinone-8 -> Pyruvate + Ubiquinol-8 in the cytosol. D-lactate dehydrogenase, encoded by WP_084602080.1.
- L-Lactate + Ubiquinone-8 -> Pyruvate + Ubiquinol-8 in the cytosol. L-Lactate dehydrogenase (ubiquinone) (EC 1.1.2.3), encoded by WP_045097170.1.
- H+ + NADH + Ubiquinone-8 -> NAD+ + Ubiquinol-8 in the cytosol. NADH dehydrogenase (ubiquinone-8 ), encoded by WP_045094886.1.
- 2-Demethylmenaquinone 8 + H+ + NADH -> 2-Demethylmenaquinol 8 + NAD+ in the cytosol. NADH dehydrogenase (demethylmenaquinone-8 & 0 protons), encoded by WP_045094886.1.
- H+ + NADPH + Ubiquinone-8 -> NADP+ + Ubiquinol-8 in the cytosol. NADPH Quinone Reductase (Ubiquinone-8), encoded by WP_045094883.1.
- NAD+ + NADPH -> NADH + NADP+ in the cytosol. NAD transhydrogenase (EC 1.6.1.3), encoded by WP_045095053.1 and WP_045095055.1.
- H+ + NADPH + Ubiquinone -> NADP+ + Ubiquinol in the cytosol. QRr, encoded by WP_045095714.1.
- Ubiquinone-8 + Succinate -> Fumarate + Ubiquinol-8 in the cytosol. Succinate dehydrogenase (irreversible), encoded by WP_045094684.1 and WP_045094685.1 and WP_045094686.1 and WP_045094687.1.
- NADH [cytosol] + NADP+ [cytosol] + 2 H+ [extracellular space] -> 2 H+ [cytosol] + NAD+ [cytosol] + NADPH [cytosol]. NAD(P) transhydrogenase (EC 1.6.1.1), encoded by WP_045095053.1 and WP_045095055.1.
- NADH [cytosol] + NADP+ [cytosol] + 2 H+ [periplasm] -> 2 H+ [cytosol] + NAD+ [cytosol] + NADPH [cytosol]. NAD(P) transhydrogenase (periplasm) (EC 1.6.1.1), encoded by WP_045095053.1 and WP_045095055.1.
- H+ + NADPH + Oxidized thioredoxin -> NADP+ + Reduced thioredoxin in the cytosol. Thioredoxin reductase (NADPH) (EC 1.8.1.9), encoded by WP_045095165.1 or WP_045095393.1 or (WP_045095165.1 and WP_045095393.1) or (WP_045095165.1 and WP_045097232.1).
- 0.5 O2 + 2 Ferrocytochrome c C42H53FeN8O6S2 -> H2O + 2 Ferricytochrome c in the cytosol. CYO1b, encoded by WP_045097173.1 and WP_045097174.1 and WP_045097175.1 and WP_045097176.1.
- 2 H+ [cytosol] + Ubiquinol-8 [cytosol] + 2 Ferricytochrome c [cytosol] -> Ubiquinone-8 [cytosol] + 2 H+ [periplasm] + 2 Ferrocytochrome c C42H53FeN8O6S2 [cytosol]. CYO1 KT, encoded by WP_045094634.1 and WP_045094635.1 and WP_045094636.1.
- 2 H+ [cytosol] + Menaquinol 8 [cytosol] + 0.5 O2 [cytosol] -> H2O [cytosol] + Menaquinone 8 [cytosol] + 2 H+ [periplasm]. Cytochrome oxidase bd (menaquinol-8: 2 protons) (periplasm), encoded by WP_045095228.1 and WP_045095229.1.
- L-Lactate + Menaquinone 8 -> Menaquinol 8 + Pyruvate in the cytosol. L-Lactate dehydrogenase (menaquinone) (EC 1.1.2.3), encoded by WP_045097170.1.
- H+ + Menaquinone 8 + NADH -> Menaquinol 8 + NAD+ in the cytosol. NADH dehydrogenase (menaquinone-8 & 0 protons), encoded by WP_045094886.1 or WP_045096801.1.
- H+ + Menaquinone 8 + NADPH -> Menaquinol 8 + NADP+ in the cytosol. NADPH Quinone Reductase (Menaquinone-8), encoded by WP_045096801.1.

Subsystem: Oxidative Phosphorylation